Peptidoglycan recycling in Streptomyces triticirhizae

Class: Cell wall biogenesis. Proteins placed by automatic annotation (unreviewed entries).

Member: anhydro-N-acetylmuramic acid kinase (EC 2.7.1.170). Genes: anmK (EBN88_18410, A0A3M2LMJ3)
  1,6-anhydro-N-acetyl-beta-muramate + ATP + H2O = N-acetyl-D-muramate 6-phosphate + ADP + H(+) [RHEA:24952]
